DTTP biosynthesis in Dermacoccus nishinomiyaensis

Class: Pyrimidine metabolism. Proteins placed by automatic annotation (unreviewed entries).

Member: thymidylate synthase (EC 2.1.1.45). Genes: thyA (HX89_05610, A0A075JFE0)
  dUMP + (6R)-5,10-methylene-5,6,7,8-tetrahydrofolate = 7,8-dihydrofolate + dTMP [RHEA:12104]
